# Fatty acid degradation - Halomonas litopenaei
KEGG pathway hlb00071
Organism: Halomonas litopenaei (Prokaryotes > Bacteria > other Gammaproteobacteria > Halomonas)
Genes are placed on KEGG's reference pathway by orthology. The organism may not use every step.
Only part of this genome's gene assignments is listed here.
Class: Metabolism > Lipid metabolism

beta-Oxidation (module M00087, complete in this genome):
1) Palmitoyl-CoA => trans-Hexadec-2-enoyl-CoA. Reaction R01279.
2) trans-Hexadec-2-enoyl-CoA <=> (S)-3-Hydroxyhexadecanoyl-CoA. (S)-3-Hydroxyhexadecanoyl-CoA <=> trans-Hexadec-2-enoyl-CoA + H2O (R04738, EC 4.2.1.17). Catalysed by 3-hydroxyacyl-CoA dehydrogenase / enoyl-CoA hydratase / 3-hydroxybutyryl-CoA epimerase / enoyl-CoA isomerase: fadB (ACS8MR_14635).
3) (S)-3-Hydroxyhexadecanoyl-CoA <=> 3-Oxopalmitoyl-CoA. (S)-3-Hydroxyhexadecanoyl-CoA + NAD+ <=> 3-Oxopalmitoyl-CoA + NADH + H+ (R04737, EC 1.1.1.35). Catalysed by 3-hydroxyacyl-CoA dehydrogenase / enoyl-CoA hydratase / 3-hydroxybutyryl-CoA epimerase / enoyl-CoA isomerase: fadB.
4) 3-Oxopalmitoyl-CoA <=> Tetradecanoyl-CoA + Acetyl-CoA. Tetradecanoyl-CoA + Acetyl-CoA <=> CoA + 3-Oxopalmitoyl-CoA (R03991, EC 2.3.1.16). Catalysed by acetyl-CoA acyltransferase: fadA (ACS8MR_14630).
5) Tetradecanoyl-CoA => trans-Tetradec-2-enoyl-CoA. Reaction R03990.
6) trans-Tetradec-2-enoyl-CoA <=> (S)-3-Hydroxytetradecanoyl-CoA. (S)-3-Hydroxytetradecanoyl-CoA <=> trans-Tetradec-2-enoyl-CoA + H2O (R04740, EC 4.2.1.17). Catalysed by 3-hydroxyacyl-CoA dehydrogenase / enoyl-CoA hydratase / 3-hydroxybutyryl-CoA epimerase / enoyl-CoA isomerase: fadB.
7) (S)-3-Hydroxytetradecanoyl-CoA <=> 3-Oxotetradecanoyl-CoA. (S)-3-Hydroxytetradecanoyl-CoA + NAD+ <=> 3-Oxotetradecanoyl-CoA + NADH (R04739, EC 1.1.1.35). Catalysed by 3-hydroxyacyl-CoA dehydrogenase / enoyl-CoA hydratase / 3-hydroxybutyryl-CoA epimerase / enoyl-CoA isomerase: fadB.
8) 3-Oxotetradecanoyl-CoA <=> Lauroyl-CoA + Acetyl-CoA. Lauroyl-CoA + Acetyl-CoA <=> CoA + 3-Oxotetradecanoyl-CoA (R03858, EC 2.3.1.16). Catalysed by acetyl-CoA acyltransferase: fadA.
9) Lauroyl-CoA => 2-trans-Dodecenoyl-CoA. Reaction R03857.
10) 2-trans-Dodecenoyl-CoA <=> (S)-3-Hydroxydodecanoyl-CoA. (S)-3-Hydroxydodecanoyl-CoA <=> 2-trans-Dodecenoyl-CoA + H2O (R04170, EC 4.2.1.17). Catalysed by 3-hydroxyacyl-CoA dehydrogenase / enoyl-CoA hydratase / 3-hydroxybutyryl-CoA epimerase / enoyl-CoA isomerase: fadB.
11) (S)-3-Hydroxydodecanoyl-CoA <=> 3-Oxododecanoyl-CoA. (S)-3-Hydroxydodecanoyl-CoA + NAD+ <=> 3-Oxododecanoyl-CoA + NADH + H+ (R04741, EC 1.1.1.35). Catalysed by 3-hydroxyacyl-CoA dehydrogenase / enoyl-CoA hydratase / 3-hydroxybutyryl-CoA epimerase / enoyl-CoA isomerase: fadB.
12) 3-Oxododecanoyl-CoA <=> Decanoyl-CoA + Acetyl-CoA. Decanoyl-CoA + Acetyl-CoA <=> CoA + 3-Oxododecanoyl-CoA (R04742, EC 2.3.1.16). Catalysed by acetyl-CoA acyltransferase: fadA.
13) Decanoyl-CoA => trans-Dec-2-enoyl-CoA. Reaction R04754.
14) trans-Dec-2-enoyl-CoA <=> (S)-Hydroxydecanoyl-CoA. (S)-Hydroxydecanoyl-CoA <=> trans-Dec-2-enoyl-CoA + H2O (R04744, EC 4.2.1.17). Catalysed by 3-hydroxyacyl-CoA dehydrogenase / enoyl-CoA hydratase / 3-hydroxybutyryl-CoA epimerase / enoyl-CoA isomerase: fadB.
15) (S)-Hydroxydecanoyl-CoA <=> 3-Oxodecanoyl-CoA. Reaction R04743.
16) 3-Oxodecanoyl-CoA <=> Octanoyl-CoA + Acetyl-CoA. Octanoyl-CoA + Acetyl-CoA <=> CoA + 3-Oxodecanoyl-CoA (R03778, EC 2.3.1.16). Catalysed by acetyl-CoA acyltransferase: fadA.
17) Octanoyl-CoA => trans-Oct-2-enoyl-CoA. Reaction R03777.
18) trans-Oct-2-enoyl-CoA <=> (S)-3-Hydroxyoctanoyl-CoA. (S)-3-Hydroxyoctanoyl-CoA <=> trans-Oct-2-enoyl-CoA + H2O (R04746, EC 4.2.1.17). Catalysed by 3-hydroxyacyl-CoA dehydrogenase / enoyl-CoA hydratase / 3-hydroxybutyryl-CoA epimerase / enoyl-CoA isomerase: fadB.
19) (S)-3-Hydroxyoctanoyl-CoA <=> 3-Oxooctanoyl-CoA. (S)-3-Hydroxyoctanoyl-CoA + NAD+ <=> 3-Oxooctanoyl-CoA + NADH + H+ (R04745, EC 1.1.1.35). Catalysed by 3-hydroxyacyl-CoA dehydrogenase / enoyl-CoA hydratase / 3-hydroxybutyryl-CoA epimerase / enoyl-CoA isomerase: fadB.
20) 3-Oxooctanoyl-CoA <=> Hexanoyl-CoA + Acetyl-CoA. Hexanoyl-CoA + Acetyl-CoA <=> CoA + 3-Oxooctanoyl-CoA (R04747, EC 2.3.1.16). Catalysed by acetyl-CoA acyltransferase: fadA.
21) Hexanoyl-CoA => trans-Hex-2-enoyl-CoA. Reaction R04751.
22) trans-Hex-2-enoyl-CoA <=> (S)-Hydroxyhexanoyl-CoA. (S)-Hydroxyhexanoyl-CoA <=> trans-Hex-2-enoyl-CoA + H2O (R04749, EC 4.2.1.17). Catalysed by 3-hydroxyacyl-CoA dehydrogenase / enoyl-CoA hydratase / 3-hydroxybutyryl-CoA epimerase / enoyl-CoA isomerase: fadB.
23) (S)-Hydroxyhexanoyl-CoA <=> 3-Oxohexanoyl-CoA. (S)-Hydroxyhexanoyl-CoA + NAD+ <=> 3-Oxohexanoyl-CoA + NADH + H+ (R04748, EC 1.1.1.35). Catalysed by 3-hydroxyacyl-CoA dehydrogenase / enoyl-CoA hydratase / 3-hydroxybutyryl-CoA epimerase / enoyl-CoA isomerase: fadB.
24) 3-Oxohexanoyl-CoA <=> Butanoyl-CoA + Acetyl-CoA. Acetyl-CoA + Butanoyl-CoA <=> CoA + 3-Oxohexanoyl-CoA (R01177, EC 2.3.1.16). Catalysed by acetyl-CoA acyltransferase: fadA.
25) Butanoyl-CoA => Crotonoyl-CoA. Reaction R01175.
26) Crotonoyl-CoA <=> (S)-3-Hydroxybutanoyl-CoA. (S)-3-Hydroxybutanoyl-CoA <=> Crotonoyl-CoA + H2O (R03026, EC 4.2.1.17). Catalysed by 3-hydroxyacyl-CoA dehydrogenase / enoyl-CoA hydratase / 3-hydroxybutyryl-CoA epimerase / enoyl-CoA isomerase: fadB.
27) (S)-3-Hydroxybutanoyl-CoA <=> Acetoacetyl-CoA. (S)-3-Hydroxybutanoyl-CoA + NAD+ <=> Acetoacetyl-CoA + NADH + H+ (R01975, EC 1.1.1.35). Catalysed by 3-hydroxyacyl-CoA dehydrogenase / enoyl-CoA hydratase / 3-hydroxybutyryl-CoA epimerase / enoyl-CoA isomerase: fadB.
28) Acetoacetyl-CoA <=> Acetyl-CoA. 2 Acetyl-CoA <=> CoA + Acetoacetyl-CoA (R00238, EC 2.3.1.16). Catalysed by acetyl-CoA acyltransferase: fadA.

Further reactions:
* (S)-3-Hydroxybutanoyl-CoA <=> (R)-3-Hydroxybutanoyl-CoA (R03276, EC 5.1.2.3). Catalysed by 3-hydroxyacyl-CoA dehydrogenase / enoyl-CoA hydratase / 3-hydroxybutyryl-CoA epimerase / enoyl-CoA isomerase: fadB.
* cis,cis-3,6-Dodecadienoyl-CoA <=> trans,cis-Lauro-2,6-dienoyl-CoA (R04756, EC 5.3.3.8). Catalysed by 3-hydroxyacyl-CoA dehydrogenase / enoyl-CoA hydratase / 3-hydroxybutyryl-CoA epimerase / enoyl-CoA isomerase: fadB.
* Primary alcohol <=> Aldehyde. Primary alcohol + NAD+ <=> Aldehyde + NADH + H+ (R00623, EC 1.1.1.1). Catalysed by S-(hydroxymethyl)glutathione dehydrogenase / alcohol dehydrogenase: ACS8MR_03925; acetaldehyde dehydrogenase / alcohol dehydrogenase: adhE (ACS8MR_02165).

Modules complete in this genome:
* beta-Oxidation (M00087)
